# Sopen03g039740 targets

Organism: Solanum pennellii
Source: PlantRegMap
Method: promoter scan with the factor's binding motif, no further support

Genes with the motif in their promoter (721):
Sopen06g033800, Sopen00g004250, Sopen04g004140, Sopen00g006220, Sopen00g009110, Sopen07g022380, Sopen10g004530, Sopen00g010570, Sopen06g024270, Sopen04g033440, Sopen02g008140, Sopen12g027830, Sopen11g010890, Sopen06g009260, Sopen00g001490, Sopen00g014300, Sopen12g023640, Sopen02g003120, Sopen00g002150, Sopen11g006600, Sopen05g003850, Sopen01g018670, Sopen00g008870, Sopen08g004390, Sopen00g006570,
Sopen08g021040, Sopen00g004370, Sopen00g003370, Sopen08g028050, Sopen09g005420, Sopen07g001510, Sopen00g008290, Sopen11g009640, Sopen09g022660, Sopen06g009670, Sopen02g037660, Sopen00g002180, Sopen09g035470, Sopen09g032520, Sopen12g014180, Sopen00g005980, Sopen06g021540, Sopen03g030900, Sopen11g017460, Sopen12g020830, Sopen00g006640, Sopen01g024310, Sopen07g013290, Sopen12g011540, Sopen02g002480,
Sopen02g029410, Sopen00g001360, Sopen06g008080, Sopen06g027630, Sopen12g033740, Sopen00g011070, Sopen10g016330, Sopen01g049970, Sopen02g017860, Sopen02g031540, Sopen01g008440, Sopen01g032940, Sopen07g012380, Sopen12g034040, Sopen02g007000, Sopen03g032970, Sopen12g012310, Sopen00g007570, Sopen08g013420, Sopen02g006990, Sopen12g016330, Sopen00g011990, Sopen06g007530, Sopen02g005630, Sopen11g001830,
Sopen02g008130, Sopen00g004520, Sopen00g002920, Sopen03g004300, Sopen02g007240, Sopen07g027410, Sopen00g003800, Sopen05g030940, Sopen09g003510, Sopen00g007280, Sopen00g012140, Sopen08g020300, Sopen10g011100, Sopen00g009280, Sopen05g001580, Sopen00g006060, Sopen00g004500, Sopen01g005700, Sopen00g009930, Sopen00g011500, Sopen10g007100, Sopen12g015410, Sopen02g009630, Sopen03g001190, Sopen11g008830,
Sopen03g006380, Sopen03g003400, Sopen00g006910, Sopen04g013720, Sopen02g007190, Sopen10g033970, Sopen04g007470, Sopen07g013370, Sopen00g009780, Sopen11g002030, Sopen00g009160, Sopen01g049070, Sopen02g020850, Sopen04g016400, Sopen00g001150, Sopen06g004880, Sopen03g009610, Sopen06g016700, Sopen06g004900, Sopen00g001950, Sopen06g016710, Sopen09g028790, Sopen12g002140, Sopen00g010310, Sopen00g010950,
Sopen09g031160, Sopen04g021970, Sopen09g027420, Sopen09g010100, Sopen05g032780, Sopen00g012540, Sopen04g025420, Sopen03g019040, Sopen00g011260, Sopen00g004940, Sopen02g023270, Sopen10g014210, Sopen00g013710, Sopen01g046430, Sopen03g005340, Sopen10g029390, Sopen00g011680, Sopen01g001090, Sopen07g005250, Sopen09g013920, Sopen04g031240, Sopen01g003610, Sopen11g009460, Sopen12g028060, Sopen01g011890,
Sopen00g002280, Sopen11g007210, Sopen09g034850, Sopen02g005600, Sopen04g002370, Sopen09g004720, Sopen04g009060, Sopen07g012030, Sopen07g007240, Sopen07g034470, Sopen01g050150, Sopen09g005280, Sopen00g006670, Sopen08g006180, Sopen06g016680, Sopen10g021500, Sopen08g011080, Sopen05g020430, Sopen06g035480, Sopen12g011590, Sopen00g014330, Sopen00g001550, Sopen00g004040, Sopen06g028520, Sopen04g031210,
Sopen06g004890, Sopen00g002030, Sopen00g007560, Sopen01g051370, Sopen03g019070, Sopen01g045020, Sopen06g013530, Sopen08g028730, Sopen00g004400, Sopen12g016700, Sopen02g005030, Sopen08g026000, Sopen00g004480, Sopen00g005370, Sopen00g002590, Sopen11g025290, Sopen00g010320, Sopen02g002490, Sopen05g017130, Sopen12g012360, Sopen09g025010, Sopen07g029670, Sopen02g036760, Sopen05g003570, Sopen11g009010,
Sopen05g024800, Sopen04g002300, Sopen06g007080, Sopen12g028310, Sopen07g021080, Sopen00g014140, Sopen00g007580, Sopen04g008570, Sopen01g036210, Sopen02g035410, Sopen04g010230, Sopen00g009530, Sopen12g023630, Sopen10g005290, Sopen06g007060, Sopen08g001640, Sopen00g010400, Sopen12g025480, Sopen00g001290, Sopen06g007090, Sopen03g030570, Sopen00g004420, Sopen00g007830, Sopen00g004000, Sopen00g001540,
Sopen02g007060, Sopen00g011960, Sopen04g018060, Sopen02g020690, Sopen08g003370, Sopen03g007100, Sopen01g014510, Sopen04g012850, Sopen01g010290, Sopen01g051190, Sopen02g002410, Sopen00g012240, Sopen00g001370, Sopen02g002430, Sopen02g037970, Sopen03g035420, Sopen02g003190, Sopen05g020910, Sopen00g006240, Sopen00g003260, Sopen08g024000, Sopen01g019650, Sopen00g004470, Sopen04g034050, Sopen01g051030,
Sopen08g017370, Sopen00g011870, Sopen09g012280, Sopen01g017110, Sopen00g002130, Sopen00g003450, Sopen00g004600, Sopen11g017970, Sopen06g033640, Sopen04g033740, Sopen08g026130, Sopen01g043420, Sopen09g035000, Sopen00g001230, Sopen00g011940, Sopen04g009760, Sopen00g001970, Sopen06g027060, Sopen00g001190, Sopen03g040400, Sopen06g007100, Sopen07g011220, Sopen10g004820, Sopen07g027860, Sopen12g011580,
Sopen01g017940, Sopen01g007320, Sopen06g001520, Sopen08g001320, Sopen06g031940, Sopen00g007340, Sopen12g006340, Sopen00g001600, Sopen00g001940, Sopen09g001160, Sopen00g005330, Sopen01g017440, Sopen00g002850, Sopen06g011280, Sopen03g030630, Sopen12g011340, Sopen04g013280, Sopen01g031250, Sopen01g015530, Sopen03g008800, Sopen01g005120, Sopen05g033990, Sopen03g026970, Sopen00g001670, Sopen00g011860,
Sopen02g032440, Sopen00g001810, Sopen00g006330, Sopen06g026410, Sopen00g010820, Sopen03g024290, Sopen03g025040, Sopen00g001650, Sopen07g020990, Sopen00g008310, Sopen00g011360, Sopen00g001260, Sopen00g001340, Sopen00g004340, Sopen00g001660, Sopen00g002010, Sopen06g002730, Sopen00g002080, Sopen07g005730, Sopen10g017130, Sopen06g007110, Sopen00g011160, Sopen01g025880, Sopen04g023610, Sopen10g030200,
Sopen01g030220, Sopen01g024560, Sopen12g023350, Sopen11g024170, Sopen06g003980, Sopen09g004380, Sopen00g006160, Sopen02g016500, Sopen04g016130, Sopen00g011170, Sopen09g033710, Sopen11g026520, Sopen08g007550, Sopen00g011850, Sopen05g015890, Sopen04g008660, Sopen07g022390, Sopen08g019260, Sopen12g018040, Sopen00g012920, Sopen00g004790, Sopen00g001380, Sopen04g008000, Sopen01g002330, Sopen00g006080,
Sopen01g016670, Sopen00g002050, Sopen00g011560, Sopen09g018640, Sopen06g030180, Sopen02g001680, Sopen00g013350, Sopen03g020280, Sopen01g015580, Sopen02g007180, Sopen02g007070, Sopen08g001510, Sopen01g004230, Sopen00g014040, Sopen09g017710, Sopen04g024840, Sopen00g007470, Sopen02g005650, Sopen10g029350, Sopen12g033340, Sopen02g007270, Sopen02g007040, Sopen07g017840, Sopen05g032940, Sopen12g012800,
Sopen12g002560, Sopen06g030780, Sopen00g007480, Sopen00g009680, Sopen09g017360, Sopen06g021180, Sopen00g002110, Sopen11g013640, Sopen07g024980, Sopen00g012480, Sopen06g009480, Sopen11g002530, Sopen02g007220, Sopen11g008200, Sopen02g008200, Sopen09g014510, Sopen12g011570, Sopen09g020520, Sopen12g015550, Sopen02g003980, Sopen05g034590, Sopen03g037080, Sopen08g031250, Sopen00g001900, Sopen03g037250,
Sopen00g001320, Sopen00g001140, Sopen06g016430, Sopen00g013220, Sopen08g012770, Sopen09g026710, Sopen06g011740, Sopen09g008390, Sopen10g021770, Sopen05g008720, Sopen02g019740, Sopen09g023990, Sopen00g005170, Sopen02g002510, Sopen00g006850, Sopen11g030680, Sopen07g027710, Sopen00g003530, Sopen02g006890, Sopen03g013410, Sopen05g019360, Sopen09g022530, Sopen01g026090, Sopen05g030470, Sopen00g007890,
Sopen00g012380, Sopen02g001520, Sopen12g012170, Sopen03g023450, Sopen06g009240, Sopen00g006290, Sopen03g003460, Sopen05g021550, Sopen02g002580, Sopen02g019810, Sopen07g016090, Sopen12g008080, Sopen09g007830, Sopen10g021080, Sopen09g010500, Sopen04g010290, Sopen04g023180, Sopen06g009300, Sopen00g010070, Sopen06g016690, Sopen02g005050, Sopen01g047830, Sopen04g003640, Sopen00g004050, Sopen12g022600,
Sopen01g032830, Sopen02g005020, Sopen00g005480, Sopen00g001130, Sopen01g008100, Sopen08g001330, Sopen00g002170, Sopen06g009270, Sopen12g011550, Sopen12g025720, Sopen09g014840, Sopen00g006980, Sopen02g002500, Sopen10g031700, Sopen06g017470, Sopen04g004690, Sopen03g002290, Sopen07g019750, Sopen01g043810, Sopen04g010260, Sopen11g013710, Sopen00g005460, Sopen00g009000, Sopen07g012720, Sopen01g035400,
Sopen00g008350, Sopen03g036130, Sopen03g002900, Sopen01g037770, Sopen00g010730, Sopen00g005710, Sopen06g003070, Sopen08g003150, Sopen10g008130, Sopen01g018720, Sopen06g004920, Sopen08g022440, Sopen01g018220, Sopen06g015840, Sopen09g010080, Sopen00g005450, Sopen10g032930, Sopen02g021140, Sopen00g001220, Sopen12g003250, Sopen03g011170, Sopen09g013460, Sopen09g016640, Sopen07g018470, Sopen05g015770,
Sopen00g001790, Sopen02g002440, Sopen02g018280, Sopen11g026240, Sopen06g029210, Sopen05g023960, Sopen00g002790, Sopen02g006980, Sopen00g011430, Sopen05g030440, Sopen00g012690, Sopen03g014320, Sopen06g007130, Sopen00g006380, Sopen02g007030, Sopen00g006990, Sopen01g003600, Sopen10g013970, Sopen12g033160, Sopen07g024270, Sopen04g020890, Sopen12g011560, Sopen06g029220, Sopen01g033580, Sopen00g001180,
Sopen00g001160, Sopen00g003910, Sopen02g038920, Sopen02g006960, Sopen10g017260, Sopen02g037980, Sopen00g011570, Sopen07g031980, Sopen00g013310, Sopen06g028680, Sopen01g050170, Sopen04g036630, Sopen04g002440, Sopen00g008470, Sopen00g001200, Sopen05g024770, Sopen02g006670, Sopen11g029290, Sopen12g033060, Sopen08g011200, Sopen00g007780, Sopen03g011160, Sopen10g030490, Sopen00g005780, Sopen01g050080,
Sopen04g029540, Sopen05g018080, Sopen11g013060, Sopen07g018140, Sopen02g005620, Sopen06g001310, Sopen00g006700, Sopen05g009650, Sopen12g006770, Sopen06g018390, Sopen10g016300, Sopen00g001280, Sopen04g007030, Sopen02g007090, Sopen00g001560, Sopen07g023590, Sopen03g025240, Sopen00g010650, Sopen11g028760, Sopen03g037210, Sopen05g008400, Sopen00g006010, Sopen08g024270, Sopen06g017390, Sopen00g011900,
Sopen00g012420, Sopen12g013590, Sopen00g002610, Sopen06g009250, Sopen00g008490, Sopen00g013740, Sopen09g010110, Sopen00g009480, Sopen10g025400, Sopen00g011120, Sopen07g002960, Sopen11g028750, Sopen01g012260, Sopen00g002330, Sopen06g035610, Sopen00g003570, Sopen00g005770, Sopen00g012100, Sopen01g021900, Sopen00g011330, Sopen02g005040, Sopen00g002990, Sopen01g001070, Sopen00g001530, Sopen01g046470,
Sopen01g005420, Sopen00g012210, Sopen08g011240, Sopen00g012430, Sopen03g030430, Sopen12g024800, Sopen01g020040, Sopen02g039230, Sopen05g013430, Sopen00g003460, Sopen00g002780, Sopen05g025200, Sopen07g017240, Sopen02g002470, Sopen11g002320, Sopen00g003470, Sopen00g004160, Sopen00g002630, Sopen00g013910, Sopen00g002490, Sopen05g015090, Sopen12g005760, Sopen03g036460, Sopen05g013300, Sopen00g001590,
Sopen12g014880, Sopen07g019350, Sopen01g017930, Sopen06g011720, Sopen00g011580, Sopen00g005440, Sopen09g022630, Sopen12g031700, Sopen00g004390, Sopen12g007510, Sopen06g007760, Sopen09g022740, Sopen09g031660, Sopen06g007520, Sopen04g010270, Sopen11g025880, Sopen07g010280, Sopen00g013640, Sopen00g012110, Sopen00g013260, Sopen02g007980, Sopen07g006130, Sopen00g002250, Sopen02g008310, Sopen03g018400,
Sopen09g006040, Sopen10g009770, Sopen04g010280, Sopen08g031240, Sopen06g011950, Sopen00g005900, Sopen00g010480, Sopen03g023570, Sopen02g007010, Sopen08g008540, Sopen04g004450, Sopen06g009810, Sopen12g015970, Sopen07g012080, Sopen03g003210, Sopen01g009020, Sopen12g004060, Sopen00g005570, Sopen04g016150, Sopen07g025070, Sopen03g022600, Sopen06g014850, Sopen04g025790, Sopen00g013000, Sopen05g023620,
Sopen02g019270, Sopen00g002620, Sopen01g034660, Sopen00g010100, Sopen01g024390, Sopen00g004710, Sopen10g009330, Sopen00g011490, Sopen05g017140, Sopen00g001120, Sopen10g004580, Sopen06g031800, Sopen05g027210, Sopen02g013510, Sopen06g015800, Sopen02g022300, Sopen03g005680, Sopen09g008700, Sopen06g004940, Sopen11g019820, Sopen01g042650, Sopen03g030910, Sopen00g001390, Sopen08g011800, Sopen01g047730,
Sopen12g009400, Sopen07g010710, Sopen09g018860, Sopen03g025070, Sopen00g008860, Sopen12g029140, Sopen06g003670, Sopen00g009850, Sopen03g013690, Sopen01g014200, Sopen05g033290, Sopen00g009230, Sopen00g008230, Sopen00g006970, Sopen07g021580, Sopen05g024780, Sopen01g029980, Sopen04g016810, Sopen10g019470, Sopen06g004930, Sopen00g011100
